Folate transport and metabolism - Candidatus Electrothrix sp. GW3-4
KEGG pathway elgw04981
Organism: Candidatus Electrothrix sp. GW3-4 (Prokaryotes > Bacteria > Thermodesulfobacteriota > Electrothrix)
Genes are placed on KEGG's reference pathway by orthology. The organism may not use every step.
Only part of this genome's gene assignments is listed here.
Class: Organismal Systems > Digestive system

[Genes]
- glyA (WGN25_17715): glycine hydroxymethyltransferase [K00600; EC 2.1.2.1]
